N-acetylneuraminate degradation in Izhakiella australiensis

Class: Amino-sugar metabolism. Proteins placed by automatic annotation (unreviewed entries).

Sub-pathway: D-fructose 6-phosphate from N-acetylneuraminate
Step 5 of 5: glucosamine-6-phosphate deaminase (EC 3.5.99.6). Genes: nagB (BTJ39_17180, A0A1S8YIB7)
  alpha-D-glucosamine 6-phosphate + H2O = beta-D-fructose 6-phosphate + NH4(+) [RHEA:12172]
